TRNA-queuosine biosynthesis in Billgrantia tianxiuensis

Class: tRNA modification. Proteins placed by automatic annotation (unreviewed entries).

Member: preQ1 synthase (EC 1.7.1.13). Genes: queF (EKK97_08075, A0A6I6SS75)
  7-aminomethyl-7-carbaguanine + 2 NADP(+) = 7-cyano-7-carbaguanine + 2 NADPH + 3 H(+) [RHEA:13409]
Member: tRNA-guanosine(34) preQ1 transglycosylase (EC 2.4.2.29). Genes: tgt (EKK97_19790, A0A6I6SRV2)
  7-aminomethyl-7-carbaguanine + guanosine(34) in tRNA = 7-aminomethyl-7-carbaguanosine(34) in tRNA + guanine [RHEA:24104]
Member: S-adenosylmethionine:tRNA ribosyltransferase-isomerase (EC 2.4.99.17). Genes: queA (EKK97_19785, A0A6I6SVQ9)
  7-aminomethyl-7-carbaguanosine(34) in tRNA + S-adenosyl-L-methionine = epoxyqueuosine(34) in tRNA + adenine + L-methionine + 2 H(+) [RHEA:32155]
Member: epoxyqueuosine reductase (EC 1.17.99.6). Genes: queG (EKK97_16495, A0A6I6SJL4)
  epoxyqueuosine(34) in tRNA + AH2 = queuosine(34) in tRNA + A + H2O [RHEA:32159]
